EMBL GEMs Desulfotomaculum arcticum DSM 17038: Transport, Outer Membrane Porin
Organism: Desulfotomaculum arcticum DSM 17038
63 reactions and 1 gene.
The model file names no subsystems; reactions are grouped by the subsystem or pathway that their identifiers have in BiGG, VMH, KEGG or MetaCyc, so a group may be only a fragment of its pathway.

1. LalaDgluMdap (tripeptide) transport via diffusion (extracellular to periplasm) (3PEPTtex)
   L-alanine-D-glutamate-meso-2,6-diaminoheptanedioate [extracellular space] ⇌ L-alanine-D-glutamate-meso-2,6-diaminoheptanedioate [periplasm]

2. LalaDgluMdapDala (pentapeptide) transport via diffusion (extracellular to periplasm) (4PEPTtex)
   L-alanine-D-glutamate-meso-2,6-diaminoheptanedioate-D-alanine [extracellular space] ⇌ L-alanine-D-glutamate-meso-2,6-diaminoheptanedioate-D-alanine [periplasm]

3. O-Acetyl-L-serine transport via diffusion (extracellular to periplasm) (ACSERtex)
   O-Acetyl-L-serine [extracellular space] ⇌ O-Acetyl-L-serine [periplasm]

4. Acetate transport via diffusion (extracellular to periplasm) (ACtex)
   Acetate [extracellular space] ⇌ Acetate [periplasm]
   Genes: WP_092467765.1

5. Adenine transport via diffusion (extracellular to periplasm) (ADEtex)
   Adenine [extracellular space] ⇌ Adenine [periplasm]

6. GlcNAc-anhMurNAc transport via diffusion (extracellular to periplasm) (ANHGMtex)
   N-Acetyl-D-glucosamine(anhydrous)N-Acetylmuramic acid [extracellular space] ⇌ N-Acetyl-D-glucosamine(anhydrous)N-Acetylmuramic acid [periplasm]

7. L-arginine transport via diffusion (extracellular to periplasm) (ARGtex)
   L-Arginine [extracellular space] ⇌ L-Arginine [periplasm]

8. Arsenite transport via diffusion (extracellular to periplasm) (ASO3tex)
   Arsenite [extracellular space] ⇌ Arsenite [periplasm]

9. Butyrate transport via diffusion (extracellular to periplasm) (BUTtex)
   Butyrate (n-C4:0) [extracellular space] ⇌ Butyrate (n-C4:0) [periplasm]
   Genes: WP_092467765.1

10. Calcium (Ca+2) transport via diffusion (extracellular to periplasm) (CA2tex), EC 3.6.3.8
   Calcium [extracellular space] ⇌ Calcium [periplasm]
   Genes: WP_092467765.1

11. Cadmium (Cd+2) transport via diffusion (extracellular to periplasm) (CD2tex)
   Cadmium [extracellular space] ⇌ Cadmium [periplasm]
   Genes: WP_092467765.1

12. L-Cysteinylglycine transport via diffusion (extracellular to periplasm) (CGLYtex)
   Cys-Gly [extracellular space] ⇌ Cys-Gly [periplasm]

13. Chloride (Cl-1) transport via diffusion (extracellular to periplasm) (CLtex)
   Chloride [extracellular space] ⇌ Chloride [periplasm]
   Genes: WP_092467765.1

14. CO2 transport via diffusion (extracellular to periplasm) (CO2tex)
   CO2 [extracellular space] ⇌ CO2 [periplasm]
   Genes: WP_092467765.1

15. Cobalt (Co+2) transport via diffusion (extracellular to periplasm) (COBALT2tex)
   Co2+ [extracellular space] ⇌ Co2+ [periplasm]
   Genes: WP_092467765.1

16. Copper (Cu+2) transport via diffusion (extracellular to periplasm) (CU2tex)
   Cu2+ [extracellular space] ⇌ Cu2+ [periplasm]
   Genes: WP_092467765.1

17. L-cysteine transport via diffusion (extracellular to periplasm) (CYStex)
   L-Cysteine [extracellular space] ⇌ L-Cysteine [periplasm]

18. D-Alanine transport via diffusion (extracellular to periplasm) (DALAtex)
   D-Alanine [extracellular space] ⇌ D-Alanine [periplasm]

19. Decanoate transport via diffusion (extracellular to periplasm) (DCAtex)
   Decanoate (n-C10:0) [extracellular space] ⇌ Decanoate (n-C10:0) [periplasm]

20. Ethanol transport via diffusion (extracellular to periplasm) (ETOHtex)
   Ethanol [extracellular space] ⇌ Ethanol [periplasm]
   Genes: WP_092467765.1

21. Iron (II) transport via diffusion (extracellular to periplasm) (FE2tex)
   Fe2+ [extracellular space] ⇌ Fe2+ [periplasm]
   Genes: WP_092467765.1

22. Iron (III) transport via diffusion (extracellular to periplasm) (FE3tex)
   Fe3+ [extracellular space] ⇌ Fe3+ [periplasm]
   Genes: WP_092467765.1

23. Formate transport via diffusion (extracellular to periplasm) (FORtex)
   Formate [extracellular space] ⇌ Formate [periplasm]
   Genes: WP_092467765.1

24. Glycero-3-phosphoethanolamine transport via diffusion (extracellular to periplasm) (G3PEtex)
   Sn-Glycero-3-phosphoethanolamine [extracellular space] ⇌ Sn-Glycero-3-phosphoethanolamine [periplasm]

25. Glycerophoglycerol transport via diffusion (extracellular to periplasm) (G3PGtex)
   Glycerophosphoglycerol [extracellular space] ⇌ Glycerophosphoglycerol [periplasm]

26. D-galactarte transport via diffusion (extracellular to periplasm) (GALCTtex)
   D-Galactarate [extracellular space] ⇌ D-Galactarate [periplasm]

27. D-glucarate transport via diffusion (extracellular to periplasm) (GLCRtex)
   D-Glucarate [extracellular space] ⇌ D-Glucarate [periplasm]

28. D-glucuronat transport via diffusion (extracellular to periplasm) (GLCURtex)
   D-Glucuronate [extracellular space] ⇌ D-Glucuronate [periplasm]
   Genes: WP_092467765.1

29. D-glycerate transport via diffusion (extracellular to periplasm) (GLYCAtex)
   (R)-Glycerate [extracellular space] ⇌ (R)-Glycerate [periplasm]

30. Glycerol transport via diffusion (extracellular to periplasm) (GLYCtex)
   Glycerol [extracellular space] ⇌ Glycerol [periplasm]
   Genes: WP_092467765.1

31. H2O transport via diffusion (extracellular to periplasm) (H2Otex)
   H2O [extracellular space] ⇌ H2O [periplasm]
   Genes: WP_092467765.1 (can also be spontaneous)

32. H2s transport via diffusion (extracellular to periplasm) (H2Stex)
   Hydrogen sulfide [extracellular space] ⇌ Hydrogen sulfide [periplasm]

33. Hydrogen transport via diffusion (extracellular to periplasm) (H2tex)
   H2 [extracellular space] ⇌ H2 [periplasm]
   Genes: WP_092467765.1

34. Proton transport via diffusion (extracellular to periplasm) (Htex)
   H+ [extracellular space] ⇌ H+ [periplasm]
   Genes: WP_092467765.1

35. Hexanoate transport via diffusion (extracellular to periplasm) (HXAtex)
   Hexanoate (n-C6:0) [extracellular space] ⇌ Hexanoate (n-C6:0) [periplasm]

36. Hypoxanthine transport via diffusion (extracellular to periplasm) (HYXNtex)
   Hypoxanthine [extracellular space] ⇌ Hypoxanthine [periplasm]
   Genes: WP_092467765.1

37. L-isoleucine transport via diffusion (extracellular to periplasm) (ILEtex)
   L-Isoleucine [extracellular space] ⇌ L-Isoleucine [periplasm]
   Genes: WP_092467765.1

38. Potassium transport via diffusion (extracellular to periplasm) (Ktex)
   Potassium [extracellular space] ⇌ Potassium [periplasm]
   Genes: WP_092467765.1

39. L-leucine transport via diffusion (extracellular to periplasm) (LEUtex)
   L-Leucine [extracellular space] ⇌ L-Leucine [periplasm]
   Genes: WP_092467765.1

40. Lipoate transport via diffusion (extracellular to periplasm) (LIPOtex)
   Lipoate [extracellular space] ⇌ Lipoate [periplasm]

41. L-lysine transport via diffusion (extracellular to periplasm) (LYStex)
   L-Lysine [extracellular space] ⇌ L-Lysine [periplasm]
   Genes: WP_092467765.1

42. Melibiose transport via diffusion (extracellular to periplasm) (MELIBtex)
   Melibiose [extracellular space] ⇌ Melibiose [periplasm]

43. Methanol transport via diffusion (extracellular to periplasm) (MEOHtex)
   Methanol [extracellular space] ⇌ Methanol [periplasm]
   Genes: WP_092467765.1

44. Magnesium (Mg+2) transport via diffusion (extracellular to periplasm) (MG2tex)
   Magnesium [extracellular space] ⇌ Magnesium [periplasm]
   Genes: WP_092467765.1

45. Manganese (Mn+2) transport via diffusion (extracellular to periplasm) (MNtex)
   Mn2+ [extracellular space] ⇌ Mn2+ [periplasm]
   Genes: WP_092467765.1

46. Sodium transport via diffusion (extracellular to periplasm) (NAtex)
   Sodium [extracellular space] ⇌ Sodium [periplasm]
   Genes: WP_092467765.1

47. Ammonia transport via diffusion (extracellular to periplasm) (NH4tex)
   Ammonium [extracellular space] ⇌ Ammonium [periplasm]
   Genes: WP_092467765.1 (can also be spontaneous)

48. Nickel transport via diffusion (extracellular to periplasm) (NI2tex)
   Nickel [extracellular space] ⇌ Nickel [periplasm]
   Genes: WP_092467765.1

49. Nitrite transport via diffusion (extracellular to periplasm) (NO2tex)
   Nitrite [extracellular space] ⇌ Nitrite [periplasm]
   Genes: WP_092467765.1

50. Nitrate transport via diffusion (extracellular to periplasm) (NO3tex)
   Nitrate [extracellular space] ⇌ Nitrate [periplasm]
   Genes: WP_092467765.1

51. Octanoate transport via diffusion (extracellular to periplasm) (OCTAtex)
   Octanoate (n-C8:0) [extracellular space] ⇌ Octanoate (n-C8:0) [periplasm]

52. Phosphate transport via diffusion (extracellular to periplasm) (PItex)
   Phosphate [extracellular space] ⇌ Phosphate [periplasm]
   Genes: WP_092467765.1

53. Propionate transport via diffusion (PPAtex)
   Propionate (n-C3:0) [extracellular space] ⇌ Propionate (n-C3:0) [periplasm]
   Genes: WP_092467765.1

54. L-Prolinylglycine transport via diffusion (extracellular to periplasm) (PROGLYtex)
   L-Prolinylglycine [extracellular space] ⇌ L-Prolinylglycine [periplasm]

55. Pyruvate transport via diffusion (extracellular to periplasm) (PYRtex)
   Pyruvate [extracellular space] ⇌ Pyruvate [periplasm]
   Genes: WP_092467765.1

56. Ribose transport via diffusion (extracellular to periplasm) (RIBtex)
   D-Ribose [extracellular space] ⇌ D-Ribose [periplasm]

57. Sulfite transport via diffusion (extracellular to periplasm) (SO3tex)
   Sulfite [extracellular space] ⇌ Sulfite [periplasm]
   Genes: WP_092467765.1

58. Sulfate transport via diffusion (extracellular to periplasm) (SO4tex)
   Sulfate [extracellular space] ⇌ Sulfate [periplasm]
   Genes: WP_092467765.1

59. Taurine transport via diffusion (extracellular to periplasm) (TAURtex)
   Taurine [extracellular space] ⇌ Taurine [periplasm]
   Genes: WP_092467765.1

60. L-threonine transport via diffusion (extracellular to periplasm) (THRtex)
   L-Threonine [extracellular space] ⇌ L-Threonine [periplasm]

61. Uracil transport via diffusion (extracellular to periplasm) (URAtex)
   Uracil [extracellular space] ⇌ Uracil [periplasm]

62. L-valine transport via diffusion (extracellular to periplasm) (VALtex)
   L-Valine [extracellular space] ⇌ L-Valine [periplasm]
   Genes: WP_092467765.1

63. Zinc (Zn+2) transport via diffusion (extracellular to periplasm) (Zn2tex)
   Zinc [extracellular space] ⇌ Zinc [periplasm]
   Genes: WP_092467765.1